GMP biosynthesis in Yoonia ponticola

Class: Purine metabolism. Proteins placed by automatic annotation (unreviewed entries).

Sub-pathway: GMP from XMP (L-Gln route)
Step 1 of 1: GMP synthase (glutamine-hydrolyzing) (EC 6.3.5.2). Genes: guaA (FHS72_001527, A0A7W9BJV9)
  XMP + L-glutamine + ATP + H2O = GMP + L-glutamate + AMP + diphosphate + 2 H(+) [RHEA:11680]
